Phosphatidylglycerol biosynthesis in Caldicoprobacter faecalis

Class: Phospholipid metabolism. Proteins placed by automatic annotation (unreviewed entries).

Sub-pathway: phosphatidylglycerol from CDP-diacylglycerol
Step 1 of 2: CDP-diacylglycerol--glycerol-3-phosphate 1-phosphatidyltransferase (EC 2.7.8.5). Genes: SAMN05444406_101109 (A0A1I5RT62), SAMN05444406_1258 (A0A1I5XED8)
  a CDP-1,2-diacyl-sn-glycerol + sn-glycerol 3-phosphate = a 1,2-diacyl-sn-glycero-3-phospho-(1'-sn-glycero-3'-phosphate) + CMP + H(+) [RHEA:12593]
